L-proline degradation into L-glutamate in Acidipila rosea

Class: Amino-acid degradation. Proteins placed by automatic annotation (unreviewed entries).

Sub-pathway: L-glutamate from L-proline
Step 1 of 2: proline dehydrogenase (EC 1.5.5.2). Genes: C7378_3030 (A0A4R1L3Y4)
  L-proline + a quinone = (S)-1-pyrroline-5-carboxylate + a quinol + H(+) [RHEA:23784]
